Hexose metabolism in Alteromonas marina

Class: Carbohydrate metabolism. Proteins placed by automatic annotation (unreviewed entries).

Member: aldose 1-epimerase (EC 5.1.3.3). Genes: RJ41_04250 (A0A0B3YMJ3)
  alpha-D-glucose = beta-D-glucose [RHEA:10264]
